A KEGG organism pathway
Organism: Xenia sp. Carnegie-2017 (soft corals) (Eukaryotes > Animals > other Eumetazoa > Cnidarians)
Projected from a reference pathway through KEGG orthologs, so not all of it need apply to this organism.
Only part of this genome's gene assignments is listed here.

Genes
124447259: dynactin subunit 1-like [K04648]
124448043: actin, cytoplasmic-like [K05692]
124435646: tubulin alpha-1D chain-like [K07374]
124439890: tubulin alpha-8 chain-like [K07374]
124442055: tubulin alpha-1A chain [K07374]
124447619: tubulin alpha-1A chain-like [K07374]
124456527: tubulin alpha-8 chain-like [K07374]
124436435: tubulin beta chain-like [K07375]
124436436: tubulin beta-4B chain-like [K07375]
124436437: tubulin beta chain [K07375]
124437051: tubulin beta-4 chain-like [K07375]
124437052: tubulin beta-4B chain-like [K07375]
124452575: tubulin beta chain-like [K07375]
124450752: unconventional myosin-IXa-like isoform X1 [K08834; EC 2.7.11.1]
124444121: tropomyosin-like [K09290]
124449452: tropomyosin-2-like [K09290]
124450920: tropomyosin-like [K09290]
124451390: meiosis-specific nuclear structural protein 1-like [K09290]
124448338: myosin-10-like [K10352]
124453452: actin-3-like [K10354]
124448042: actin-3-like isoform X1 [K10355]
124434138: unconventional myosin-Ie-like [K10356]
124434945: unconventional myosin-Ic-like [K10356]
124440537: unconventional myosin-Ia-like [K10356]
124440609: LOW QUALITY PROTEIN: unconventional myosin-Id-like [K10356]
124457189: LOW QUALITY PROTEIN: unconventional myosin-Ie-like [K10356]
124450428: unconventional myosin-Va-like [K10357]
124440913: LOW QUALITY PROTEIN: unconventional myosin-VI-like [K10358]
124445679: myosin-VIIa-like [K10359]
124443082: unconventional myosin-IXa-like isoform X1 [K10360]
124434550: unconventional myosin-XVIIIa-like [K10362]
124434427: F-actin-capping protein subunit alpha-1-like [K10364]
124444073: F-actin-capping protein subunit beta-like [K10365]
124444137: tropomyosin-like [K10375]
124440398: tubulin gamma-1 chain [K10389]
124435369: LOW QUALITY PROTEIN: tubulin delta chain-like [K10390]
124459585: tubulin epsilon chain-like [K10391]
124438843: kinesin-like protein unc-104 isoform X1 [K10392]
124456274: kinesin-like protein KIF2A [K10393]
124447121: kinesin-like protein KIF3A [K10394]
124445121: LOW QUALITY PROTEIN: chromosome-associated kinesin KIF4-like [K10395]
124439821: kinesin heavy chain-like [K10396; EC 5.6.1.3]
124444692: kinesin-like protein KIN-UA [K10396; EC 5.6.1.3]
124442200: kinesin-like protein KIF6 isoform X1 [K10397]
124447412: kinesin-like protein KIF9 [K10397]
124443963: kinesin-like protein KIF11-A [K10398]
124437525: kinesin-like protein KIF15 isoform X1 [K10400]
124455209: kinesin-like protein KIF18A [K10401]
124457162: kinesin-like protein KIF18A [K10401]
124441578: kinesin-like protein KIF20A [K10402]
124442221: kinesin-like protein KIF20B [K10402]
124452566: kinesin-like protein KIN-14E isoform X1 [K10404]
124455035: carboxy-terminal kinesin 2-like isoform X1 [K10405; EC 5.6.1.4]
124459294: carboxy-terminal kinesin 2-like [K10405; EC 5.6.1.4]
124459308: carboxy-terminal kinesin 2-like [K10405; EC 5.6.1.4]
124434256: kinesin-like protein KIFC3 isoform X1 [K10406]
124441314: LOW QUALITY PROTEIN: kinesin light chain-like [K10407]
124434027: LOW QUALITY PROTEIN: dynein axonemal heavy chain 10-like [K10408]
124434110: dynein axonemal heavy chain 6-like [K10408]
124436984: LOW QUALITY PROTEIN: dynein axonemal heavy chain 5-like [K10408]
124438088: dynein axonemal heavy chain 1-like [K10408]
124440953: dynein axonemal heavy chain 5-like [K10408]
124446954: LOW QUALITY PROTEIN: dynein axonemal heavy chain 2-like [K10408]
124447050: dynein axonemal heavy chain 12-like isoform X1 [K10408]
124447070: LOW QUALITY PROTEIN: dynein axonemal heavy chain 3-like [K10408]
124449771: dynein axonemal heavy chain 3-like isoform X1 [K10408]
124449853: dynein beta chain, ciliary-like [K10408]
124453499: dynein axonemal heavy chain 6-like [K10408]
124453780: LOW QUALITY PROTEIN: dynein axonemal heavy chain 7-like [K10408]
124456123: dynein intermediate chain 2, ciliary-like [K10409]
124452633: 33 kDa inner dynein arm light chain, axonemal-like [K10410]
124442989: dynein axonemal light chain 1-like isoform X1 [K10411]
124448233: dynein axonemal light chain 4-like [K10412]
124453571: LOW QUALITY PROTEIN: cytoplasmic dynein 1 heavy chain 1-like [K10413]
124445678: cytoplasmic dynein 2 heavy chain 1-like [K10414]
124439884: cytoplasmic dynein 1 intermediate chain 2-like [K10415]
124437001: cytoplasmic dynein 1 light intermediate chain 2-like [K10416]
124436875: cytoplasmic dynein 2 light intermediate chain 1-like isoform X1 [K10417]
124459061: dynein light chain roadblock-type 2 [K10419]
124442330: dynein light chain Tctex-type 1 [K10420]
124456024: dynactin subunit 2-like isoform X1 [K10424]
124439232: dynactin subunit 3-like [K10425]
124447652: dynactin subunit 4-like isoform X1 [K10426]
124445787: dynactin subunit 5-like [K10427]
124436219: dynactin subunit 6-like [K10428]
124449860: dynein intermediate chain 3, ciliary-like [K11143]
124433643: kinesin-like protein KIN-7I [K11498]
124434060: unconventional myosin-X-like isoform X1 [K12559]
124433627: myosin-2 essential light chain-like [K12751]
124433878: myosin-2 essential light chain-like [K12751]
124437561: myosin light chain 3, skeletal muscle isoform-like [K12751]
124437660: myosin-2 essential light chain-like [K12751]
124441619: myosin-2 essential light chain-like [K12751]
124443134: myosin-2 essential light chain-like [K12751]
124446893: myosin-2 essential light chain-like [K12751]
124449203: myosin-2 essential light chain-like [K12751]
124453314: myosin-2 essential light chain-like [K12751]
124456419: myosin-2 essential light chain-like [K12751]
124459030: myosin-2 essential light chain-like [K12751]
124441832: myosin regulatory light chain 12B-like [K12755]
124452457: myosin regulatory light polypeptide 9-like [K12755]
124439907: myosin regulatory light chain 12A-like [K12757]
124434123: protein Hook homolog 3-like isoform X1 [K16536]
124444143: alpha-centractin-like isoform X1 [K16575]
124442840: actin-related protein 10-like [K16576]
124434728: bicaudal D-related protein homolog [K16756]
124451103: kinesin-like protein KIF23 [K17387]
124448399: LOW QUALITY PROTEIN: myosin heavy chain, striated muscle-like [K17751]
124458398: kinesin-like protein KIF13A [K17914]
124438797: kinesin-like protein KIF14 [K17915]
124441438: kinesin-like protein KIF16B [K17916]
124441439: kinesin-like protein KIF16B [K17916]
124442971: stAR-related lipid transfer protein 9-like isoform X1 [K17916]
124440904: kinesin-like protein KIF25 [K18627]
124450900: kinesin-II 95 kDa subunit-like [K20196]
124452593: osmotic avoidance abnormal protein 3-like [K20198]
124452862: kinesin-like protein KIF21A [K24185]
124452789: kinesin-like protein KIF27 isoform X1 [K24186]
124459204: LOW QUALITY PROTEIN: dynein axonemal intermediate chain 3-like [K24722]
124441394: dynein axonemal intermediate chain 4-like [K24723]
124438243: kinesin-associated protein 3 [K25388]
124455674: uncharacterized protein LOC124455674 [K25420]
124433871: dynein light chain Tctex-type 5-B-like [K25421]
124439166: dynein light chain Tctex-type 5-like [K25421]

Name of this pathway: Motor proteins - Xenia sp. Carnegie-2017 (soft corals)
KEGG pathway xen04814
Class: Cellular Processes > Cell motility
